937175 targets
Arabidopsis lyrata, PlantRegMap

Method: promoter scan with the factor's binding motif, no further support

Genes with the motif in their promoter (405):
311412, 311987, 312852, 313121, 313369, 314206, 315184, 315745, 315838, 315987, 316712, 319184, 319832, 320571, 322448, 323231, 324693, 324725, 326528, 327458, 329112, 330245, 330295, 330484, 330592,
332107, 332244, 333379, 333558, 334084, 334934, 335224, 336766, 336810, 337643, 338726, 339915, 340509, 341204, 341872, 342068, 342687, 342768, 342858, 343169, 344444, 346013, 346725, 346803, 347712,
348075, 348178, 349378, 351934, 352955, 353011, 353562, 354992, 355779, 355832, 356827, 358466, 359344, 359557, 359756, 470138, 470256, 470722, 470966, 471018, 471087, 471186, 471340, 471429, 471661,
471769, 471866, 471945, 472063, 472130, 472131, 472206, 472374, 472490, 472661, 472714, 472929, 473366, 473593, 473635, 473639, 473664, 473883, 473911, 474248, 474271, 474285, 474900, 475064, 475124,
475148, 475162, 475325, 475736, 475755, 475761, 475879, 476060, 476077, 476102, 476359, 476529, 476819, 476988, 477043, 477076, 477161, 477329, 477464, 477490, 477531, 477634, 477806, 477927, 478002,
478227, 478229, 478296, 478401, 478548, 478590, 478591, 478609, 478652, 478708, 478727, 478884, 478929, 479750, 479845, 480112, 480397, 480636, 480637, 480824, 480858, 480900, 481294, 481449, 481571,
481882, 482166, 482168, 482394, 482562, 482825, 483128, 483444, 484011, 484096, 484305, 484332, 484481, 484568, 484589, 484774, 484897, 484900, 485189, 485582, 485660, 485833, 485843, 485876, 486060,
486240, 486259, 486783, 486784, 486818, 486819, 486884, 486924, 487077, 487121, 487625, 487707, 487778, 487853, 488073, 488158, 488211, 488567, 488658, 488814, 488924, 489055, 489282, 489806, 489834,
489864, 490155, 490205, 490319, 490700, 490906, 491124, 491213, 491701, 491805, 491806, 491951, 492139, 492327, 492423, 493294, 493634, 493723, 493781, 493828, 494425, 494520, 494650, 495196, 495841,
495916, 496030, 496108, 496269, 496428, 496450, 496497, 496519, 496600, 496679, 496864, 496923, 496947, 497523, 887608, 887734, 888012, 888131, 888142, 888614, 889125, 890114, 890400, 891414, 891681,
891996, 892126, 894626, 894730, 894873, 894965, 895156, 895972, 896156, 896621, 896627, 897008, 897023, 897140, 897338, 899270, 899656, 902223, 902224, 902360, 902899, 903082, 903167, 903388, 905451,
905516, 905519, 905521, 905526, 905626, 906238, 906256, 906461, 907799, 908220, 908477, 908838, 909946, 910083, 910512, 912808, 912851, 913258, 913428, 913452, 913869, 914199, 914841, 915158, 916168,
916929, 918702, 920338, 920350, 920465, 920640, 920711, 921217, 921440, 921631, 922025, 922226, 922245, 922745, 923061, 923265, 923379, 923385, 925324, 925331, 925373, 927157, 927326, 927567, 928101,
928278, 928844, 928919, 929203, 929216, 929308, 929544, 930168, 930245, 930449, 930711, 930813, 930838, 931062, 931073, 931117, 931193, 931582, 931794, 932800, 933611, 933612, 934672, 934966, 935096,
935114, 935233, 935782, 935946, 936167, 936390, 936415, 936424, 936616, 936762, 936965, 937113, 937230, 937263, 937305, 937361, 937918, 938200, 938547, 939290, 940349, 940600, 941018, 942505, 942732,
942972, 942987, 943349, 943961, 943979, 944064, 944393, 944668, 944690, 945049, 945353, 945608, 946201, 946981, 947463, 947574, 947578, 947872, 948102, 948513, 948636, 949031, 949118, 949655, 950622,
950867, 951700, 952095, 952200, 952614
